L-threonine biosynthesis in Methylocaldum marinum

Class: Amino-acid biosynthesis. Proteins placed by automatic annotation (unreviewed entries).

Sub-pathway: L-threonine from L-aspartate
Step 1 of 5: aspartate kinase (EC 2.7.2.4). Genes: sS8_2650 (A0A250KSL0)
  L-aspartate + ATP = 4-phospho-L-aspartate + ADP [RHEA:23776]
Step 2 of 5: aspartate-semialdehyde dehydrogenase (EC 1.2.1.11). Genes: asd (sS8_5611, A0A286P4F0)
  L-aspartate 4-semialdehyde + phosphate + NADP(+) = 4-phospho-L-aspartate + NADPH + H(+) [RHEA:24284]
Step 3 of 5: homoserine dehydrogenase (EC 1.1.1.3). Genes: sS8_4447 (A0A250KXM3)
  L-homoserine + NAD(+) = L-aspartate 4-semialdehyde + NADH + H(+) [RHEA:15757]
Step 5 of 5: threonine synthase (EC 4.2.3.1). Genes: sS8_4449 (A0A250L204)
  O-phospho-L-homoserine + H2O = L-threonine + phosphate [RHEA:10840]
